Urea degradation in Lentzea alba

Class: Nitrogen metabolism. Proteins placed by automatic annotation (unreviewed entries).

Sub-pathway: CO(2) and NH(3) from urea (urease route)
Step 1 of 1: urease (EC 3.5.1.5). Genes: ureC (G7043_10125, A0A7C9VX80), ureA (G7043_10130, A0A7C9VXB0)
  urea + 2 H2O + H(+) = hydrogencarbonate + 2 NH4(+) [RHEA:20557]
